Tyrosine, Tryptophan, and Phenylalanine Metabolism in Mariprofundus micogutta ET2
Subsystem of EMBL GEMs Mariprofundus micogutta ET2, a genome-scale metabolic model of Mariprofundus micogutta ET2. It holds 19 reactions and 22 genes.
The model file names no subsystems; reactions are grouped by the subsystem or pathway that their identifiers have in BiGG, VMH, KEGG or MetaCyc, so a group may be only a fragment of its pathway.

- D-Erythrose 4-phosphate + H2O + Phosphoenolpyruvate => 2-Dehydro-3-deoxy-D-arabino-heptonate 7-phosphate + Phosphate in the cytosol. 3-deoxy-D-arabino-heptulosonate 7-phosphate synthetase (EC 2.5.1.54), encoded by WP_072659372.1.
- 2-Dehydro-3-deoxy-D-arabino-heptonate 7-phosphate => 3-Dehydroquinate + Phosphate in the cytosol. 3-dehydroquinate synthase (EC 4.2.3.4), encoded by WP_072659816.1 or WP_072660299.1.
- 3-Dehydroquinate => 3-Dehydroshikimate + H2O in the cytosol. 3-dehydroquinate dehydratase, irreversible (EC 4.2.1.10), encoded by WP_072660467.1.
- 3-Dehydroshikimate + H+ + NADPH <=> NADP+ + Shikimate in the cytosol. Shikimate dehydrogenase (EC 1.1.1.282), encoded by WP_072660159.1.
- ATP + Shikimate => ADP + H+ + Shikimate 5-phosphate in the cytosol. Shikimate kinase (EC 2.7.1.71), encoded by WP_072660299.1 or WP_083530437.1.
- Phosphoenolpyruvate + Shikimate 5-phosphate <=> 5-O-(1-Carboxyvinyl)-3-phosphoshikimate + Phosphate in the cytosol. 3-phosphoshikimate 1-carboxyvinyltransferase (EC 2.5.1.19), encoded by WP_072659096.1.
- 5-O-(1-Carboxyvinyl)-3-phosphoshikimate => Chorismate + Phosphate in the cytosol. Chorismate synthase (EC 4.2.3.5), encoded by WP_072660176.1.
- Chorismate + L-Glutamine => Anthranilate + L-Glutamate + H+ + Pyruvate in the cytosol. Anthranilate synthase (EC 4.1.3.27), encoded by WP_072659465.1 or (WP_072659386.1 and WP_072659465.1).
- Anthranilate + 5-Phospho-alpha-D-ribose 1-diphosphate => Diphosphate + N-(5-Phospho-D-ribosyl)anthranilate in the cytosol. Anthranilate phosphoribosyltransferase (EC 2.4.2.18), encoded by WP_072658716.1 or WP_072659387.1 or WP_072659465.1.
- N-(5-Phospho-D-ribosyl)anthranilate => 1-(2-Carboxyphenylamino)-1-deoxy-D-ribulose 5-phosphate in the cytosol. Phosphoribosylanthranilate isomerase (irreversible) (EC 5.3.1.24), encoded by WP_072659456.1.
- 1-(2-Carboxyphenylamino)-1-deoxy-D-ribulose 5-phosphate + H+ => C'-(3-Indolyl)-glycerol 3-phosphate + CO2 + H2O in the cytosol. Indole-3-glycerol-phosphate synthase (EC 4.1.1.48), encoded by WP_072659389.1.
- C'-(3-Indolyl)-glycerol 3-phosphate + L-Serine => Glyceraldehyde 3-phosphate + H2O + L-Tryptophan in the cytosol. Tryptophan synthase (indoleglycerol phosphate) (EC 4.2.1.20), encoded by WP_072659479.1 or (WP_072659457.1 and WP_072659479.1).
- C'-(3-Indolyl)-glycerol 3-phosphate => Glyceraldehyde 3-phosphate + Indole in the cytosol. Tryptophan synthase (indoleglycerol phosphate) (EC 4.2.1.20), encoded by WP_072659457.1.
- Indole + L-Serine => H2O + L-Tryptophan in the cytosol. Tryptophan synthase (indole) (EC 4.2.1.20), encoded by WP_072659479.1.
- 2-Oxoglutarate + L-Phenylalanine <=> L-Glutamate + Phenylpyruvate in the cytosol. Phenylalanine transaminase (EC 2.6.1.9), encoded by WP_072658471.1 or WP_072658812.1 or WP_072659095.1 or WP_083530564.1.
- 2-Oxoglutarate + L-Tyrosine <=> 3-(4-Hydroxyphenyl)pyruvate + L-Glutamate in the cytosol. Tyrosine transaminase (EC 2.6.1.1, 2.6.1.5, 2.6.1.57), encoded by WP_072658471.1 or WP_072659095.1 or WP_083530564.1.
- Chorismate => Prephenate in the cytosol. Chorismate mutase (EC 5.4.99.5), encoded by WP_072659094.1.
- NAD+ + Prephenate => 3-(4-Hydroxyphenyl)pyruvate + CO2 + NADH in the cytosol. Prephenate dehydrogenase (EC 1.3.1.12), encoded by WP_072659096.1 or WP_083530420.1.
- H+ + Prephenate => CO2 + H2O + Phenylpyruvate in the cytosol. Prephenate dehydratase (EC 4.2.1.91), encoded by WP_072659094.1.